# Porphyrin metabolism - Roseomonas marmotae
KEGG pathway rmt00860
Organism: Roseomonas marmotae (Prokaryotes > Bacteria > Alphaproteobacteria > Roseomonas)
The steps and any description are KEGG's general ones. This genome's genes are matched to them by orthology.
Only part of this genome's gene assignments is listed here.
Class: Metabolism > Metabolism of cofactors and vitamins

Porphyrins are a group of chemical compounds with the backbone ring structure consisting of four linked pyrrole units. Metal complexes of porphyrins, as well as those of corrinoids with the one-carbon shorter ring structure, play important biological roles. They include iron-containing heme, magnesium-containing chlorophyll, nickel-containing coenzyme F430 and cobalt-containing cobamide (such as vitamin B12 coenzyme) as shown in this map.

Cobalamin biosynthesis, cobyrinate a,c-diamide => cobalamin (module M00122, complete in this genome)
1) Cob(II)yrinate a,c diamide => Adenosyl cobyrinate a,c diamide. 2 ATP + 2 Cob(II)yrinate a,c diamide + [Reduced NADPH---hemoprotein reductase] <=> 2 Triphosphate + 2 Adenosyl cobyrinate a,c diamide + [Oxidized NADPH---hemoprotein reductase] (R12184, EC 2.5.1.17). Catalysed by cob(I)alamin adenosyltransferase: IAI58_04985; cob(I)alamin adenosyltransferase: cobO (IAI58_02665).
2) Adenosyl cobyrinate a,c diamide => Adenosyl cobyrinate hexaamide. Adenosyl cobyrinate a,c diamide + 4 L-Glutamine + 4 ATP + 4 H2O <=> Adenosyl cobyrinate hexaamide + 4 L-Glutamate + 4 Orthophosphate + 4 ADP (R05225, EC 6.3.5.10). Catalysed by adenosylcobyric acid synthase: IAI58_02660.
3) Adenosyl cobyrinate hexaamide => Adenosyl cobinamide. ATP + Adenosyl cobyrinate hexaamide + (R)-1-Aminopropan-2-ol <=> ADP + Orthophosphate + Adenosyl cobinamide (R07302, EC 6.3.1.10). Catalysed by adenosylcobinamide-phosphate synthase: cobD (IAI58_02630).
4) Adenosyl cobinamide => Adenosyl cobinamide phosphate. Adenosyl cobinamide + ATP <=> Adenosyl cobinamide phosphate + ADP (R05221, EC 2.7.1.156). Catalysed by adenosylcobinamide kinase / adenosylcobinamide-phosphate guanylyltransferase: cobU (IAI58_02670). Alternatively: Adenosyl cobinamide + GTP <=> Adenosyl cobinamide phosphate + GDP (R06558, EC 2.7.1.156). Catalysed by adenosylcobinamide kinase / adenosylcobinamide-phosphate guanylyltransferase: cobU.
  Alternative to steps 3-4: Adenosyl cobyrinate hexaamide => Adenosyl cobinamide phosphate. Adenosyl cobyrinate hexaamide + D-1-Aminopropan-2-ol O-phosphate + ATP <=> Adenosyl cobinamide phosphate + ADP + Orthophosphate (R06529, EC 6.3.1.10). Catalysed by adenosylcobinamide-phosphate synthase: cobD.
5) Adenosyl cobinamide phosphate => Adenosine-GDP-cobinamide. Adenosyl cobinamide phosphate + GTP <=> Adenosine-GDP-cobinamide + Diphosphate (R05222, EC 2.7.7.62). Catalysed by adenosylcobinamide kinase / adenosylcobinamide-phosphate guanylyltransferase: cobU.
6) New starting compound: Dimethylbenzimidazole => N1-(5-Phospho-alpha-D-ribosyl)-5,6-dimethylbenzimidazole. Nicotinate D-ribonucleotide + Dimethylbenzimidazole <=> Nicotinate + N1-(5-Phospho-alpha-D-ribosyl)-5,6-dimethylbenzimidazole + H+ (R04148, EC 2.4.2.21). Catalysed by nicotinate-nucleotide--dimethylbenzimidazole phosphoribosyltransferase: cobT (IAI58_02745).
7) N1-(5-Phospho-alpha-D-ribosyl)-5,6-dimethylbenzimidazole => alpha-Ribazole. N1-(5-Phospho-alpha-D-ribosyl)-5,6-dimethylbenzimidazole + H2O <=> alpha-Ribazole + Orthophosphate (R04594, EC 3.1.3.73). Catalysed by alpha-ribazole phosphatase: IAI58_15160.
8) Adenosine-GDP-cobinamide + alpha-Ribazole => Cobamide coenzyme. Cobamide coenzyme + GMP <=> Adenosine-GDP-cobinamide + alpha-Ribazole (R05223, EC 2.7.8.26). Catalysed by adenosylcobinamide-GDP ribazoletransferase: cobS (IAI58_02750).

Cobalamin biosynthesis, aerobic, uroporphyrinogen III => precorrin 2 => cobyrinate a,c-diamide (module M00925, partly present)
1) Uroporphyrinogen III => Precorrin 2. 2 S-Adenosyl-L-methionine + Uroporphyrinogen III <=> 2 S-Adenosyl-L-homocysteine + Precorrin 2 (R03194, EC 2.1.1.107). Catalysed by uroporphyrin-III C-methyltransferase: cobA (IAI58_02735).
2) Precorrin 2 => Precorrin 3A. S-Adenosyl-L-methionine + Precorrin 2 <=> S-Adenosyl-L-homocysteine + Precorrin 3A + H+ (R03948, EC 2.1.1.130). Catalysed by precorrin-2/cobalt-factor-2 C20-methyltransferase: IAI58_02705.
3) Precorrin 3A => Precorrin 3B. Precorrin 3A + Oxygen + NADH + H+ <=> Precorrin 3B + NAD+ + H2O (R05217, EC 1.14.13.83). Catalysed by precorrin-3B synthase: cobG (IAI58_02695).
4) Precorrin 3B => Precorrin 4. S-Adenosyl-L-methionine + Precorrin 3B <=> S-Adenosyl-L-homocysteine + Precorrin 4 (R05180, EC 2.1.1.131). Catalysed by precorrin-3B C17-methyltransferase / cobalt-factor III methyltransferase: cobJ (IAI58_02710).
5) Precorrin 4 => Precorrin 5. S-Adenosyl-L-methionine + Precorrin 4 <=> S-Adenosyl-L-homocysteine + Precorrin 5 (R05181, EC 2.1.1.133). Catalysed by precorrin-4/cobalt-precorrin-4 C11-methyltransferase: cobM (IAI58_02725).
6) Precorrin 5 => Precorrin 6X. Reaction R05219.
7) Precorrin 6X => Precorrin 6Y. Precorrin 6Y + NADP+ <=> Precorrin 6X + NADPH + H+ (R05150, EC 1.3.1.54). Catalysed by precorrin-6A/cobalt-precorrin-6A reductase: IAI58_02715.
8) Precorrin 6Y => Precorrin 8X. Reaction R05149.
9) Precorrin 8X <=> Hydrogenobyrinate (R05177, EC 5.4.99.61). Catalysed by precorrin-8X/cobalt-precorrin-8 methylmutase: IAI58_02700.
10) Hydrogenobyrinate => Hydrogenobyrinate a,c diamide. Hydrogenobyrinate + 2 L-Glutamine + 2 ATP + 2 H2O <=> Hydrogenobyrinate a,c diamide + 2 Orthophosphate + 2 L-Glutamate + 2 ADP (R05224, EC 6.3.5.9). Catalysed by cobyrinic acid a,c-diamide synthase: IAI58_02740.
11) Hydrogenobyrinate a,c diamide => Cob(II)yrinate a,c diamide. Hydrogenobyrinate a,c diamide + Cobalt ion + ATP + H2O <=> Cob(II)yrinate a,c diamide + Orthophosphate + ADP + H+ (R05227, EC 6.6.1.2). Catalysed by cobaltochelatase CobN: cobN (IAI58_02690); cobaltochelatase CobS: cobS (IAI58_07325); cobaltochelatase CobT: cobT (IAI58_07320).

Cobalamin biosynthesis, anaerobic, uroporphyrinogen III => sirohydrochlorin => cobyrinate a,c-diamide (module M00924, partly present)
1) Uroporphyrinogen III => Precorrin 2. Reaction R03194 (cobA), as in step 1 of module M00925.
2) Precorrin 2 => Sirohydrochlorin. Reaction R03947.
3) Sirohydrochlorin => Cobalt-sirohydrochlorin. Reaction R05807.
4) Cobalt-sirohydrochlorin => Cobalt-factor III. Cobalt-sirohydrochlorin + S-Adenosyl-L-methionine <=> Cobalt-factor III + S-Adenosyl-L-homocysteine (R05808, EC 2.1.1.151). Catalysed by precorrin-2/cobalt-factor-2 C20-methyltransferase: IAI58_02705.
5) Cobalt-factor III => Cobalt-precorrin 4. S-Adenosyl-L-methionine + Cobalt-factor III + Reduced acceptor <=> S-Adenosyl-L-homocysteine + Cobalt-precorrin 4 + Acceptor (R11580, EC 2.1.1.272). Catalysed by precorrin-3B C17-methyltransferase / cobalt-factor III methyltransferase: cobJ.
6) Cobalt-precorrin 4 => Cobalt-precorrin 5A. Cobalt-precorrin 4 + S-Adenosyl-L-methionine <=> Cobalt-precorrin 5A + S-Adenosyl-L-homocysteine (R05810, EC 2.1.1.271). Catalysed by precorrin-4/cobalt-precorrin-4 C11-methyltransferase: cobM.
7) Cobalt-precorrin 5A => Cobalt-precorrin 5B. Cobalt-precorrin 5A + H2O <=> Cobalt-precorrin 5B + Acetaldehyde (R07772, EC 3.7.1.12). Catalysed by cobalt-precorrin 5A hydrolase: IAI58_02720.
8) Cobalt-precorrin 5B => Cobalt-precorrin 6. Cobalt-precorrin 5B + S-Adenosyl-L-methionine <=> Cobalt-precorrin 6 + S-Adenosyl-L-homocysteine (R07773, EC 2.1.1.195). Catalysed by cobalt-precorrin-5B (C1)-methyltransferase: IAI58_02730.
9) Cobalt-precorrin 6 => Cobalt-dihydro-precorrin 6. Cobalt-precorrin 6 + NADH + H+ <=> Cobalt-dihydro-precorrin 6 + NAD+ (R05812, EC 1.3.1.106). Catalysed by precorrin-6A/cobalt-precorrin-6A reductase: IAI58_02715.
10) Cobalt-dihydro-precorrin 6 => Cobalt-precorrin 7. Reaction R07774.
11) Cobalt-precorrin 7 => Cobalt-precorrin 8. Reaction R07775.
12) Cobalt-precorrin 8 <=> Cobyrinate (R05814, EC 5.4.99.60). Catalysed by precorrin-8X/cobalt-precorrin-8 methylmutase: IAI58_02700.
13) Cobyrinate => Cob(II)yrinate a,c diamide. Cobyrinate + 2 L-Glutamine + 2 ATP + 2 H2O <=> Cob(II)yrinate a,c diamide + 2 L-Glutamate + 2 ADP + 2 Orthophosphate (R05815, EC 6.3.5.11). Catalysed by cobyrinic acid a,c-diamide synthase: IAI58_02740.

Heme biosynthesis, plants and bacteria, glutamate => heme (module M00121, partly present)
1) L-Glutamate => L-Glutamyl-tRNA(Glu). tRNA(Glu) + L-Glutamate + ATP <=> L-Glutamyl-tRNA(Glu) + Diphosphate + AMP (R05578, EC 6.1.1.17). Catalysed by glutamyl-tRNA synthetase: IAI58_09255, IAI58_10395.
2) L-Glutamyl-tRNA(Glu) => (S)-4-Amino-5-oxopentanoate. Reaction R04109.
3) (S)-4-Amino-5-oxopentanoate => 5-Aminolevulinate. Reaction R02272.
4) 5-Aminolevulinate => Porphobilinogen. 2 5-Aminolevulinate <=> Porphobilinogen + 2 H2O (R00036, EC 4.2.1.24). Catalysed by porphobilinogen synthase: hemB (IAI58_10085).
5) Porphobilinogen => Hydroxymethylbilane. 4 Porphobilinogen + H2O <=> Hydroxymethylbilane + 4 Ammonia (R00084, EC 2.5.1.61). Catalysed by hydroxymethylbilane synthase: hemC (IAI58_07640), hemC (IAI58_08715).
6) Hydroxymethylbilane => Uroporphyrinogen III. Hydroxymethylbilane <=> Uroporphyrinogen III + H2O (R03165, EC 4.2.1.75). Catalysed by uroporphyrinogen-III synthase: IAI58_07645.
7) Uroporphyrinogen III => Coproporphyrinogen III. Uroporphyrinogen III <=> Coproporphyrinogen III + 4 CO2 (R03197, EC 4.1.1.37). Catalysed by uroporphyrinogen decarboxylase: IAI58_02920.
8) Coproporphyrinogen III => Protoporphyrinogen IX. Coproporphyrinogen III + Oxygen <=> Protoporphyrinogen IX + 2 CO2 + 2 H2O (R03220, EC 1.3.3.3). Catalysed by coproporphyrinogen III oxidase: hemF (IAI58_14545). Alternatively: Coproporphyrinogen III + 2 S-Adenosyl-L-methionine <=> Protoporphyrinogen IX + 2 CO2 + 2 L-Methionine + 2 5'-Deoxyadenosine (R06895, EC 1.3.98.3). Catalysed by oxygen-independent coproporphyrinogen III oxidase: hemN (IAI58_12615).
9) Protoporphyrinogen IX => Protoporphyrin. Reaction R03222 or R09489 or R12605.
10) Protoporphyrin => Heme. Protoporphyrin + Fe2+ <=> Heme + 2 H+ (R00310, EC 4.98.1.1). Catalysed by protoporphyrin/coproporphyrin ferrochelatase: hemH (IAI58_01455), IAI58_08710.

Further reactions
  Coproporphyrin III => Fe-coproporphyrin III. Fe-coproporphyrin III + 2 H+ <=> Coproporphyrin III + Fe2+ (R11329, EC 4.99.1.9). Catalysed by protoporphyrin/coproporphyrin ferrochelatase: hemH, IAI58_08710.
  Glycine => 5-Aminolevulinate. Succinyl-CoA + Glycine <=> 5-Aminolevulinate + CoA + CO2 (R00830, EC 2.3.1.37). Catalysed by 5-aminolevulinate synthase: hemA (IAI58_21305).
  Cob(I)yrinate a,c diamide => Adenosyl cobyrinate a,c diamide. Cob(I)yrinate a,c diamide + ATP <=> Adenosyl cobyrinate a,c diamide + Triphosphate (R05220, EC 2.5.1.17). Catalysed by cob(I)alamin adenosyltransferase: IAI58_04985; cob(I)alamin adenosyltransferase: cobO.
  Uroporphyrinogen I => Coproporphyrinogen I. Uroporphyrinogen I <=> Coproporphyrinogen I + 4 CO2 (R04972, EC 4.1.1.37). Catalysed by uroporphyrinogen decarboxylase: IAI58_02920.
  Fe2+ => Fe3+. Oxygen + 4 Fe2+ + 4 H+ <=> 4 Fe3+ + 2 H2O (R00078, EC 1.16.3.1). Catalysed by bacterioferritin: bfr (IAI58_11550).
  Heme => Heme O. Heme + H2O + trans,trans-Farnesyl diphosphate <=> Heme O + Diphosphate (R07411, EC 2.5.1.141). Catalysed by heme o synthase: IAI58_00810.
  Heme O => Heme A. Heme O + H2O + 2 Acceptor <=> Heme A + 2 Reduced acceptor (R07412, EC 1.17.99.9). Catalysed by heme a synthase: IAI58_16775.
  Heme => Biliverdin-IX-delta + Fe2+. Heme + 3 Reduced acceptor + 3 Oxygen <=> Biliverdin-IX-delta + CO + Fe2+ + 3 Acceptor + 3 H2O (R11816, EC 1.14.99.58). Catalysed by heme oxygenase (biliverdin-IX-beta and delta-forming): IAI58_20805.
  Heme => Biliverdin-IX-beta + Fe2+. Heme + 3 Reduced acceptor + 3 Oxygen <=> Biliverdin-IX-beta + CO + Fe2+ + 3 Acceptor + 3 H2O (R11817, EC 1.14.99.58). Catalysed by heme oxygenase (biliverdin-IX-beta and delta-forming): IAI58_20805.
  Cob(I)alamin => Cobamide coenzyme. ATP + Cob(I)alamin <=> Triphosphate + Cobamide coenzyme (R01492, EC 2.5.1.17). Catalysed by cob(I)alamin adenosyltransferase: IAI58_04985; cob(I)alamin adenosyltransferase: cobO.
  Cobinamide => Adenosyl cobinamide. ATP + Cobinamide <=> Triphosphate + Adenosyl cobinamide (R07268, EC 2.5.1.17). Catalysed by cob(I)alamin adenosyltransferase: IAI58_04985; cob(I)alamin adenosyltransferase: cobO.

Modules complete in this genome
  Cobalamin biosynthesis, cobyrinate a,c-diamide => cobalamin (M00122)
